Organism: Companilactobacillus halodurans. Proteins placed by automatic annotation (unreviewed entries).

Sub-pathway: L-glutamate 5-semialdehyde from L-glutamate
Step 1 of 2: glutamate 5-kinase (EC 2.7.2.11). Genes: proB (FHL05_08965, A0A5P0ZR76)
  L-glutamate + ATP = L-glutamyl 5-phosphate + ADP [RHEA:14877]
Step 2 of 2: glutamate-5-semialdehyde dehydrogenase (EC 1.2.1.41). Genes: proA (FHL05_08960, A0A5P0ZRD8)
  L-glutamate 5-semialdehyde + phosphate + NADP(+) = L-glutamyl 5-phosphate + NADPH + H(+) [RHEA:19541]

Sub-pathway: L-proline from L-glutamate 5-semialdehyde
Step 1 of 1: pyrroline-5-carboxylate reductase (EC 1.5.1.2). Genes: proC (FHL05_08095, A0A5P0ZY74)
  L-proline + NADP(+) = (S)-1-pyrroline-5-carboxylate + NADPH + 2 H(+) [RHEA:14109]
  L-proline + NAD(+) = (S)-1-pyrroline-5-carboxylate + NADH + 2 H(+) [RHEA:14105]

Pathway: L-proline biosynthesis (amino-acid biosynthesis) in Companilactobacillus halodurans.
